Organism: Thorsellia anophelis DSM 18579. Proteins placed by automatic annotation (unreviewed entries).

Sub-pathway: UDP-N-acetyl-alpha-D-glucosamine from N-acetyl-alpha-D-glucosamine 1-phosphate
Step 1 of 1: UDP-N-acetylglucosamine diphosphorylase (EC 2.7.7.23); glucosamine-1-phosphate N-acetyltransferase (EC 2.3.1.157). Genes: glmU (SAMN02583745_02622, A0A1I0F3F9)
  N-acetyl-alpha-D-glucosamine 1-phosphate + UTP + H(+) = UDP-N-acetyl-alpha-D-glucosamine + diphosphate [RHEA:13509]
  alpha-D-glucosamine 1-phosphate + acetyl-CoA = N-acetyl-alpha-D-glucosamine 1-phosphate + CoA + H(+) [RHEA:13725]

Pathway: UDP-N-acetyl-alpha-D-glucosamine biosynthesis (nucleotide-sugar biosynthesis) in Thorsellia anophelis DSM 18579.
